Cyanoamino acid metabolism - Pseudoduganella flava
KEGG pathway mfla00460
Organism: Pseudoduganella flava (Prokaryotes > Bacteria > Betaproteobacteria > Pseudoduganella)
Genes are placed on KEGG's reference pathway by orthology. The organism may not use every step.
Class: Metabolism > Metabolism of other amino acids

## Reactions
- L-Asparagine => L-Aspartate. L-Asparagine + H2O <=> L-Aspartate + Ammonia (R00485, EC 3.5.1.1). Catalysed by L-asparaginase: GO485_14790; L-asparaginase / beta-aspartyl-peptidase: GO485_01650.
- 3-Cyano-L-alanine => gamma-Glutamyl-beta-cyanoalanine. 3-Cyano-L-alanine + L-Glutamate <=> gamma-Glutamyl-beta-cyanoalanine + H2O (R03970, EC 2.3.2.2). Catalysed by gamma-glutamyltranspeptidase / glutathione hydrolase: ggt (GO485_20860), ggt (GO485_23700).
- 3-Aminopropiononitrile => gamma-Glutamyl-beta-aminopropiononitrile. 3-Aminopropiononitrile + L-Glutamate <=> gamma-Glutamyl-beta-aminopropiononitrile + H2O (R03971, EC 2.3.2.2). Catalysed by gamma-glutamyltranspeptidase / glutathione hydrolase: ggt.
- Dhurrin => (S)-4-Hydroxymandelonitrile. Dhurrin + H2O <=> (S)-4-Hydroxymandelonitrile + beta-D-Glucose (R10035, EC 3.2.1.21). Catalysed by beta-glucosidase: GO485_05755, GO485_05890, GO485_07230, GO485_13320, GO485_13650, GO485_23475, GO485_28755; beta-glucosidase: GO485_10200, GO485_13660, GO485_23370, GO485_29615.
- Glycine <=> L-Serine. 5,10-Methylenetetrahydrofolate + Glycine + H2O <=> Tetrahydrofolate + L-Serine (R00945, EC 2.1.2.1). Catalysed by glycine hydroxymethyltransferase: GO485_24725.
- Prunasin => Mandelonitrile. Prunasin + H2O <=> Mandelonitrile + D-Glucose (R02558, EC 3.2.1.21). Catalysed by beta-glucosidase: GO485_05755, GO485_05890, GO485_07230, GO485_13320, GO485_13650, GO485_23475, GO485_28755; beta-glucosidase: GO485_10200, GO485_13660, GO485_23370, GO485_29615.
- Amygdalin => Prunasin. Prunasin + D-Glucose <=> Amygdalin + H2O (R02985, EC 3.2.1.21). Catalysed by beta-glucosidase: GO485_05755, GO485_05890, GO485_07230, GO485_13320, GO485_13650, GO485_23475, GO485_28755; beta-glucosidase: GO485_10200, GO485_13660, GO485_23370, GO485_29615.
- Lotaustralin => (2R)-2-Hydroxy-2-methylbutanenitrile. Lotaustralin + H2O <=> (2R)-2-Hydroxy-2-methylbutanenitrile + beta-D-Glucose (R10039, EC 3.2.1.21). Catalysed by beta-glucosidase: GO485_05755, GO485_05890, GO485_07230, GO485_13320, GO485_13650, GO485_23475, GO485_28755; beta-glucosidase: GO485_10200, GO485_13660, GO485_23370, GO485_29615.
- Linamarin => Acetone cyanohydrin. Linamarin + H2O <=> Acetone cyanohydrin + beta-D-Glucose (R10040, EC 3.2.1.21). Catalysed by beta-glucosidase: GO485_05755, GO485_05890, GO485_07230, GO485_13320, GO485_13650, GO485_23475, GO485_28755; beta-glucosidase: GO485_10200, GO485_13660, GO485_23370, GO485_29615.
